Isopentenyl diphosphate biosynthesis via mevalonate pathway in Aspergillus puulaauensis

Class: Isoprenoid biosynthesis. Proteins placed by automatic annotation (unreviewed entries).

Sub-pathway: isopentenyl diphosphate from (R)-mevalonate
Step 1 of 3: mevalonate kinase (EC 2.7.1.36). Genes: ERG12 (APUU_40528A, A0A7R8ALL5)
  (R)-mevalonate + ATP = (R)-5-phosphomevalonate + ADP + H(+) [RHEA:17065]
Step 2 of 3: phosphomevalonate kinase (EC 2.7.4.2). Genes: ERG8 (APUU_20650S, A0A7R7XFE8)
  (R)-5-phosphomevalonate + ATP = (R)-5-diphosphomevalonate + ADP [RHEA:16341]
Step 3 of 3: diphosphomevalonate decarboxylase (EC 4.1.1.33). Genes: MVD1 (APUU_70609S, A0A7R7XYM8)
  (R)-5-diphosphomevalonate + ATP = isopentenyl diphosphate + ADP + CO2 + phosphate [RHEA:23732]

Not placed at a step:
Other members. Genes: APUU_21543S (A0A7R7XGW6)
